1795832.3 (emmamglass/ProbioticsAndWomensHealth): Methane metabolism
Organism: Eikenella halliae
6 reactions and 8 genes.
The model file names no subsystems; reactions are grouped by the subsystem or pathway that their identifiers have in BiGG, VMH, KEGG or MetaCyc, so a group may be only a fragment of its pathway.
Gene identifiers with a prefix, such as ecor:SAMEA4412678_1842, appear to be sequence matches in KEGG and can belong to other species.

1. 5,10-methylenetetrahydromethanopterin:glycine hydroxymethyltransferase (rxn15964_c), EC 2.1.2.-, 2.1.2.1
   H4MPT + L-Serine ⇌ 5,10-Methylenetetrahydromethanopterin + H2O + Glycine  (cytosol)
   Genes: ecor:SAMEA4412678_1842 or rgl:CS053_14505

2. S-(Hydroxymethyl)Glutathione Synthase (rxn32015_c), EC 4.4.1.22
   Formaldehyde + GSH ⇌ S-(Hydroxymethyl)glutathione  (cytosol)
   Genes: pll:I858_008940

3. rxn07849 (rxn07849_c), EC 1.2.99.5
   Formylmethanofuran + H2O ⇌ Methanofuran + Formate  (cytosol)
   Genes: afg:AFULGI_00004370

4. Formate dehydrogenase (NADP+) (rxn33750_c), EC 1.17.1.10, 1.2.1.43
   NADP + Formate → NADPH + CO2  (cytosol)
   Genes: dbr:Deba_1743 or gme:Gmet_3022

5. Fructose-Bisphosphate Aldolase, Putative (rxn31335_c), EC 4.1.2.13
   Glycerone-phosphate + Glyceraldehyde3-phosphate ⇌ D-fructose-1,6-bisphosphate  (cytosol)
   Genes: ecor:SAMEA4412678_1491

6. Fructose-1,6-Bisphosphatase, Putative / D-Fructose-1,6-Bisphosphate 1-Phosphohydrolase, Putative / Fbpase, Putative (rxn31218_c), EC 3.1.3.11
   D-fructose-1,6-bisphosphate + H2O ⇌ Phosphate + D-fructose-6-phosphate  (cytosol)
   Genes: eex:EZJ17_05600